L-methionine biosynthesis via de novo pathway in Micromonospora haikouensis

Class: Amino-acid biosynthesis. Proteins placed by automatic annotation (unreviewed entries).

Sub-pathway: L-homoserine from L-aspartate
Step 1 of 3: aspartate kinase (EC 2.7.2.4). Genes: TK50_16805 (A0A0D0WUL5)
  L-aspartate + ATP = 4-phospho-L-aspartate + ADP [RHEA:23776]
Step 2 of 3: aspartate-semialdehyde dehydrogenase (EC 1.2.1.11). Genes: asd (TK50_16810, A0A0D0UV64), asd (TK50_21075, A0A0D0VRA5)
  L-aspartate 4-semialdehyde + phosphate + NADP(+) = 4-phospho-L-aspartate + NADPH + H(+) [RHEA:24284]
Step 3 of 3: homoserine dehydrogenase (EC 1.1.1.3). Genes: TK50_20535 (A0A0D0UX00)
  L-homoserine + NAD(+) = L-aspartate 4-semialdehyde + NADH + H(+) [RHEA:15757]
  L-homoserine + NADP(+) = L-aspartate 4-semialdehyde + NADPH + H(+) [RHEA:15761]

Sub-pathway: L-methionine from L-homocysteine (MetH route)
Step 1 of 1: methionine synthase (EC 2.1.1.13). Genes: TK50_29310 (A0A0D0WUA6), metH (TK50_29695, A0A0D0WUB4)
  (6S)-5-methyl-5,6,7,8-tetrahydrofolate + L-homocysteine = (6S)-5,6,7,8-tetrahydrofolate + L-methionine [RHEA:11172]
